Organism: Rattus norvegicus (translated from human by orthology)

Regulation collected from pathway and interaction resources:
1. Signalling regulators without a cited paper, each activates [this gene product]: Eif5, Mlst8, Mtor, Rptor [Wang]
2. Binding partners, no direction known: Abi3 [HPRD, HuRI, IntAct, SPIKE; PMID 16189514, 19060904, 32296183]; Dcdc2b [HINT, Wang; PMID 19615732, 33961781, 35271311]; Disc1 [HINT, HPRD, IntAct, Lit-BM-17, SPIKE; PMID 12812986, 31413325, 17043677, 17145710]; Eif3a [HINT, IntAct, SPIKE, Wang; PMID 17353931, 19615732, 23623729, 32680882, 32883864, 33289941, 33961781, 35489072, 37802027, 38287194, 38641729, 17145710]; Eif3b [HINT, IntAct, Wang; PMID 18599441, 18628297, 19615732, 33961781, 35271311]; Eif3c [HINT, Wang; PMID 19615732, 23623729, 32680882, 32883864, 33289941, 33961781, 35489072, 37802027, 38287194, 38641729]; Eif3d [HINT, InnateDB, Wang; PMID 19615732, 23623729, 33961781, 18628297]; Eif3e [HINT, Wang; PMID 19615732, 23623729, 33961781]; Eif3f [DIP, HINT, IntAct, Wang; PMID 18599441, 23623729, 19615732, 25171412, 32680882, 32883864, 33289941, 33961781, 35489072, 37802027, 38287194, 38641729]; Eif3g [HINT, HPRD, Lit-BM-17, SPIKE, Wang; PMID 19615732, 33961781, 35271311, 9822659, 26186194, 16189514]; Eif3j [HINT, Wang; PMID 19615732, 23623729]; Eif3k [HINT, HPRD, Wang; PMID 19615732, 23623729, 32680882, 32883864, 33289941, 33961781, 35271311, 35489072, 37802027, 38641729, 14519125]; Eif3l [HINT, Wang; PMID 19615732, 23623729, 32680882, 32883864, 33289941, 33961781, 35489072, 37802027, 38641729]; Eif3m [DIP, HINT, IntAct, Wang; PMID 18599441, 23623729, 19615732, 25171412, 32680882, 32883864, 33289941, 33961781, 35271311, 35489072, 37802027, 38287194, 38641729]; Eif4a2 [HINT, SPIKE; PMID 17353931, 19615732]

Target: Eif3h
Identifier: A0A8I5ZP79